Secondary metabolism > terpenoids > cycloartenol biosynthesis > squalene synthase
Lupinus albus, MapMan bin assignment (PLAZA 5.0)

Identifier: 9.1.5.1
Parent bin: Secondary metabolism > terpenoids > cycloartenol biosynthesis

Genes assigned to this bin (2):
- Lalb_Chr01g0002201
- Lalb_Chr23g0265211
